A KEGG organism pathway
Organism: Tetragenococcus halophilus NBRC 12172 (Prokaryotes > Bacteria > Bacilli > Tetragenococcus)
Derived from the reference map by orthology, which does not show that the pathway is active here.

Reaction sequence 1
Step 1: L-Aspartate => 4-Phospho-L-aspartate. ATP + L-Aspartate <=> ADP + 4-Phospho-L-aspartate (R00480, EC 2.7.2.4). Catalysed by aspartate kinase: TEH_09620.
Step 2: 4-Phospho-L-aspartate => L-Aspartate 4-semialdehyde. L-Aspartate 4-semialdehyde + Orthophosphate + NADP+ <=> 4-Phospho-L-aspartate + NADPH + H+ (R02291, EC 1.2.1.11). Catalysed by aspartate-semialdehyde dehydrogenase: asd (TEH_03110).
Step 3: L-Aspartate 4-semialdehyde => (2S,4S)-4-Hydroxy-2,3,4,5-tetrahydrodipicolinate. L-Aspartate 4-semialdehyde + Pyruvate <=> (2S,4S)-4-Hydroxy-2,3,4,5-tetrahydrodipicolinate + H2O (R10147, EC 4.3.3.7). Catalysed by 4-hydroxy-tetrahydrodipicolinate synthase: TEH_05300, dapA (TEH_06470).
Step 4: (2S,4S)-4-Hydroxy-2,3,4,5-tetrahydrodipicolinate => 2,3,4,5-Tetrahydrodipicolinate. 2,3,4,5-Tetrahydrodipicolinate + NAD+ + H2O <=> (2S,4S)-4-Hydroxy-2,3,4,5-tetrahydrodipicolinate + NADH + H+ (R04198, EC 1.17.1.8). Catalysed by 4-hydroxy-tetrahydrodipicolinate reductase: dapB (TEH_06460). Alternatively: 2,3,4,5-Tetrahydrodipicolinate + NADP+ + H2O <=> (2S,4S)-4-Hydroxy-2,3,4,5-tetrahydrodipicolinate + NADPH + H+ (R04199, EC 1.17.1.8). Catalysed by 4-hydroxy-tetrahydrodipicolinate reductase: dapB.
Step 5: 2,3,4,5-Tetrahydrodipicolinate => L-2-Amino-6-oxoheptanedioate. L-2-Amino-6-oxoheptanedioate <=> 2,3,4,5-Tetrahydrodipicolinate + H2O (R04336). Non-enzymatic.
Step 6: L-2-Amino-6-oxoheptanedioate <=> meso-2,6-Diaminoheptanedioate. meso-2,6-Diaminoheptanedioate + NADP+ + H2O <=> L-2-Amino-6-oxoheptanedioate + Ammonia + NADPH + H+ (R02755, EC 1.4.1.16). Catalysed by diaminopimelate dehydrogenase: ddh (TEH_03760).
Step 7: meso-2,6-Diaminoheptanedioate => L-Lysine. meso-2,6-Diaminoheptanedioate <=> L-Lysine + CO2 (R00451, EC 4.1.1.20). Catalysed by diaminopimelate decarboxylase: lysA (TEH_06490).

Reaction sequence 2 (genes listed for only part of it)
Step 1: L-Aspartate => 4-Phospho-L-aspartate. Reaction R00480 (TEH_09620), as in step 1 of reaction sequence 1.
Step 2: 4-Phospho-L-aspartate => L-Aspartate 4-semialdehyde. Reaction R02291 (asd), as in step 2 of reaction sequence 1.
Step 3: L-Aspartate 4-semialdehyde => (2S,4S)-4-Hydroxy-2,3,4,5-tetrahydrodipicolinate. Reaction R10147 (TEH_05300, dapA), as in step 3 of reaction sequence 1.
Step 4: (2S,4S)-4-Hydroxy-2,3,4,5-tetrahydrodipicolinate => 2,3,4,5-Tetrahydrodipicolinate. Reaction R04198 (dapB), as in step 4 of reaction sequence 1. Alternatively: Reaction R04199 (dapB), as in step 4 of reaction sequence 1.
Step 5: 2,3,4,5-Tetrahydrodipicolinate => N-Succinyl-2-L-amino-6-oxoheptanedioate. Succinyl-CoA + 2,3,4,5-Tetrahydrodipicolinate + H2O <=> CoA + N-Succinyl-2-L-amino-6-oxoheptanedioate (R04365, EC 2.3.1.117). Catalysed by 2,3,4,5-tetrahydropyridine-2,6-dicarboxylate N-succinyltransferase: dapD (TEH_06450).
Step 6: N-Succinyl-2-L-amino-6-oxoheptanedioate <=> N-Succinyl-LL-2,6-diaminoheptanedioate. Reaction R04475. No gene is listed for this step.
Step 7: N-Succinyl-LL-2,6-diaminoheptanedioate => LL-2,6-Diaminoheptanedioate. N-Succinyl-LL-2,6-diaminoheptanedioate + H2O <=> Succinate + LL-2,6-Diaminoheptanedioate (R02734, EC 3.5.1.18). Catalysed by succinyl-diaminopimelate desuccinylase: TEH_12080, TEH_12400, TEH_01340.
Step 8: LL-2,6-Diaminoheptanedioate <=> meso-2,6-Diaminoheptanedioate (R02735, EC 5.1.1.7). Catalysed by diaminopimelate epimerase: dapF (TEH_06500).
Step 9: meso-2,6-Diaminoheptanedioate => L-Lysine. Reaction R00451 (lysA), as in step 7 of reaction sequence 1.

Further reactions
- N-Acetyl-L-2-amino-6-oxopimelate => N6-Acetyl-LL-2,6-diaminoheptanedioate. N6-Acetyl-LL-2,6-diaminoheptanedioate + 2-Oxoglutarate <=> N-Acetyl-L-2-amino-6-oxopimelate + L-Glutamate (R04467, EC 2.6.1.-). Catalysed by aminotransferase: araT (TEH_07790).
- meso-2,6-Diaminoheptanedioate => UDP-N-acetylmuramoyl-L-alanyl-gamma-D-glutamyl-meso-2,6-diaminopimelate. ATP + UDP-N-acetylmuramoyl-L-alanyl-D-glutamate + meso-2,6-Diaminoheptanedioate <=> ADP + Orthophosphate + UDP-N-acetylmuramoyl-L-alanyl-gamma-D-glutamyl-meso-2,6-diaminopimelate (R02788, EC 6.3.2.13). Catalysed by UDP-N-acetylmuramoyl-L-alanyl-D-glutamate--2,6-diaminopimelate ligase: murE (TEH_01090).
- UDP-N-acetylmuramoyl-L-alanyl-gamma-D-glutamyl-meso-2,6-diaminopimelate => UDP-N-acetylmuramoyl-L-alanyl-D-glutamyl-6-carboxy-L-lysyl-D-alanyl-D-alanine. ATP + UDP-N-acetylmuramoyl-L-alanyl-gamma-D-glutamyl-meso-2,6-diaminopimelate + D-Alanyl-D-alanine <=> ADP + Orthophosphate + UDP-N-acetylmuramoyl-L-alanyl-D-glutamyl-6-carboxy-L-lysyl-D-alanyl-D-alanine (R04617, EC 6.3.2.10). Catalysed by UDP-N-acetylmuramoyl-tripeptide--D-alanyl-D-alanine ligase: murF (TEH_01780).
- L-Homoserine <=> L-Aspartate 4-semialdehyde. L-Homoserine + NAD+ <=> L-Aspartate 4-semialdehyde + NADH + H+ (R01773, EC 1.1.1.3). Catalysed by homoserine dehydrogenase: hom (TEH_17030).
- L-Homoserine <=> L-Aspartate 4-semialdehyde. L-Homoserine + NADP+ <=> L-Aspartate 4-semialdehyde + NADPH + H+ (R01775, EC 1.1.1.3). Catalysed by homoserine dehydrogenase: hom.

Name of this pathway: Lysine biosynthesis - Tetragenococcus halophilus NBRC 12172
KEGG pathway thl00300
Class: Metabolism > Amino acid metabolism

Modules complete in this genome
- Lysine biosynthesis, DAP dehydrogenase pathway, aspartate => lysine (M00526)
